# Vesicle trafficking > multi-pathway trafficking regulation > clathrin coated vesicle (CCV) machinery > AP-2 cargo adaptor complex

Organism: Lotus japonicus
Source: MapMan bin assignment (MapMan store resource 543)

Vesicle trafficking > multi-pathway trafficking regulation > clathrin coated vesicle (CCV) machinery > AP-2 cargo adaptor complex > large subunit alpha (AP2A) (1):
lotjagi3g1v0172200

Vesicle trafficking > multi-pathway trafficking regulation > clathrin coated vesicle (CCV) machinery > AP-2 cargo adaptor complex > large subunit beta (AP1/2B) (1):
- lotjagi3g1v0534900

Vesicle trafficking > multi-pathway trafficking regulation > clathrin coated vesicle (CCV) machinery > AP-2 cargo adaptor complex > medium subunit mu (AP2M) (1):
- lotjagi2g1v0415100

Vesicle trafficking > multi-pathway trafficking regulation > clathrin coated vesicle (CCV) machinery > AP-2 cargo adaptor complex > small subunit sigma (AP2S) (1):
- lotjagi5g1v0006200

Identifier: 22.5.1.3
Parent bin: Vesicle trafficking > multi-pathway trafficking regulation > clathrin coated vesicle (CCV) machinery
Child terms with annotated genes: Vesicle trafficking > multi-pathway trafficking regulation > clathrin coated vesicle (CCV) machinery > AP-2 cargo adaptor complex > large subunit alpha (AP2A) (1); Vesicle trafficking > multi-pathway trafficking regulation > clathrin coated vesicle (CCV) machinery > AP-2 cargo adaptor complex > large subunit beta (AP1/2B) (1); Vesicle trafficking > multi-pathway trafficking regulation > clathrin coated vesicle (CCV) machinery > AP-2 cargo adaptor complex > medium subunit mu (AP2M) (1); Vesicle trafficking > multi-pathway trafficking regulation > clathrin coated vesicle (CCV) machinery > AP-2 cargo adaptor complex > small subunit sigma (AP2S) (1)
